Organism: Cryomorphaceae bacterium ECT2AJA-044, genome GCA_017798125.1 (Bacteroidota); 9 of 11 orthologous groups of one pathway present.

- Cdd, Cytidine deaminase (COG0295; EC 3.5.4.5): HZ996_05995 (QTN38721.1, 161 aa)
- SsnA, Cytosine deaminase (COG0402; EC 3.5.4.1): HZ996_01810 (QTN37924.1, 402 aa)
- Upp, Uracil phosphoribosyltransferase (COG0035; EC 2.4.2.9): HZ996_07785 (QTN39037.1, 216 aa)
- PyrR, Uracil phosphoribosyltransferase (COG2065; EC 2.4.2.9): HZ996_10240 (QTN39501.1, 168 aa), HZ996_11180 (QTN39677.1, 181 aa)
- Udk, Uridine kinase (COG0572; EC 2.7.1.48): HZ996_04250 (QTN38386.1, 170 aa)
- NrdB, Ribonucleotide reductase beta subunit (COG0208; EC 1.17.4.1): HZ996_02730 (QTN38099.1, 327 aa)
- NrdA, Ribonucleotide reductase alpha subunit (COG0209; EC 1.17.4.1): HZ996_02725 (QTN38098.1, 811 aa)
- Tdk, Thymidine kinase (COG1435; EC 2.7.1.21): HZ996_01860 (QTN37934.1, 195 aa)
- Udp, Uridine phosphorylase (COG2820; EC 2.4.2.3): HZ996_08090 (QTN39095.1, 256 aa), HZ996_11500 (QTN39740.1, 290 aa)
Not found in this genome: DeoA (COG0213), URH1 (COG1957)

Pathway or system: Pyrimidine salvage.
